Phosphatidylglycerol biosynthesis in Anopheles melas

Class: Phospholipid metabolism. Proteins placed by automatic annotation (unreviewed entries).

Sub-pathway: phosphatidylglycerol from CDP-diacylglycerol
Step 1 of 2: CDP-diacylglycerol--glycerol-3-phosphate 1-phosphatidyltransferase (EC 2.7.8.5). Genes: AMEC019738 (A0A182UG12)
  a CDP-1,2-diacyl-sn-glycerol + sn-glycerol 3-phosphate = a 1,2-diacyl-sn-glycero-3-phospho-(1'-sn-glycero-3'-phosphate) + CMP + H(+) [RHEA:12593]
